Pathway: Purine metabolism - Borrelia maritima
KEGG pathway bmat00230
Organism: Borrelia maritima (Prokaryotes > Bacteria > Spirochaetota > Borreliella)
Genes are placed on KEGG's reference pathway by orthology. The organism may not use every step.
Only part of this genome's gene assignments is listed here.
Class: Metabolism > Nucleotide metabolism

Guanine ribonucleotide biosynthesis, IMP => GDP,GTP (module M00050, partly present)
(1) IMP => Xanthosine 5'-phosphate. Reaction R01130.
(2) Xanthosine 5'-phosphate => GMP. ATP + Xanthosine 5'-phosphate + Ammonia <=> AMP + Diphosphate + GMP (R01230, EC 6.3.5.2). Catalysed by GMP synthase (glutamine-hydrolysing): guaA (DB723_04995). Alternatively: ATP + Xanthosine 5'-phosphate + L-Glutamine + H2O <=> AMP + Diphosphate + GMP + L-Glutamate (R01231, EC 6.3.5.2). Catalysed by GMP synthase (glutamine-hydrolysing): guaA.
(3) GMP <=> GDP. Reaction R00332.
(4) GDP <=> GTP. ATP + GDP <=> ADP + GTP (R00330, EC 2.7.4.6). Catalysed by nucleoside-diphosphate kinase: DB723_02320.

Further reactions
- Adenosine => Inosine. Adenosine + H2O <=> Inosine + Ammonia (R01560, EC 3.5.4.4). Catalysed by purine-nucleoside/S-methyl-5'-thioadenosine phosphorylase / adenosine deaminase: pgeF (DB723_02340).
- Inosine <=> Hypoxanthine. Inosine + Orthophosphate <=> Hypoxanthine + alpha-D-Ribose 1-phosphate (R01863, EC 2.4.2.1). Catalysed by purine-nucleoside/S-methyl-5'-thioadenosine phosphorylase / adenosine deaminase: pgeF.
- ADP <=> ATP. ATP + NDP <=> ADP + Nucleoside triphosphate (R00331, EC 2.7.4.6). Catalysed by nucleoside-diphosphate kinase: DB723_02320.
- Guanosine <=> Guanine. Guanosine + Orthophosphate <=> Guanine + alpha-D-Ribose 1-phosphate (R02147, EC 2.4.2.1). Catalysed by purine-nucleoside/S-methyl-5'-thioadenosine phosphorylase / adenosine deaminase: pgeF.
- dADP <=> dATP. ATP + dADP <=> ADP + dATP (R01137, EC 2.7.4.6). Catalysed by nucleoside-diphosphate kinase: DB723_02320.
- Adenosine <=> Adenine. Adenosine + Orthophosphate <=> Adenine + alpha-D-Ribose 1-phosphate (R01561, EC 2.4.2.1). Catalysed by purine-nucleoside/S-methyl-5'-thioadenosine phosphorylase / adenosine deaminase: pgeF.
- ATP => 3',5'-Cyclic AMP. ATP <=> 3',5'-Cyclic AMP + Diphosphate (R00089, EC 4.6.1.1). Catalysed by adenylate cyclase, class 2: cyaB (DB723_03645).
- dGDP <=> dGTP. ATP + dGDP <=> ADP + dGTP (R01857, EC 2.7.4.6). Catalysed by nucleoside-diphosphate kinase: DB723_02320.
- dGTP => dGMP. dGTP + H2O <=> dGMP + Diphosphate (R01855, EC 3.6.1.-). Catalysed by XTP/dITP diphosphohydrolase: rdgB (DB723_01210).
- dZDP => dZTP. dZDP + ATP <=> dZTP + ADP (R12853, EC 2.7.4.6). Catalysed by nucleoside-diphosphate kinase: DB723_02320.
- GTP => 3',5'-Cyclic GMP. GTP <=> 3',5'-Cyclic GMP + Diphosphate (R00434, EC 4.6.1.1). Catalysed by adenylate cyclase, class 2: cyaB.
- IDP <=> ITP. ATP + IDP <=> ADP + ITP (R00722, EC 2.7.4.6). Catalysed by nucleoside-diphosphate kinase: DB723_02320.
- ITP => IMP. ITP + H2O <=> IMP + Diphosphate (R00720, EC 3.6.1.66). Catalysed by XTP/dITP diphosphohydrolase: rdgB.
- XTP => Xanthosine 5'-phosphate. XTP + H2O <=> Xanthosine 5'-phosphate + Diphosphate (R02720, EC 3.6.1.66). Catalysed by XTP/dITP diphosphohydrolase: rdgB.
- dIDP <=> dITP. ATP + dIDP <=> ADP + dITP (R03530, EC 2.7.4.6). Catalysed by nucleoside-diphosphate kinase: DB723_02320.
- dITP => 2'-Deoxyinosine 5'-phosphate. dITP + H2O <=> 2'-Deoxyinosine 5'-phosphate + Diphosphate (R03531, EC 3.6.1.66). Catalysed by XTP/dITP diphosphohydrolase: rdgB.
